Organism: Solanum lycopersicum
Source: MapMan bin assignment (MapMan store resource 539)

Genes assigned to this bin (2):
- Solyc11g067030
- Solyc11g067040

MapMan bin: Plant reproduction > embryogenesis > regulatory protein (RSY3)
Identifier: 28.4.2
Parent bin: Plant reproduction > embryogenesis
